One subsystem of 16bestgem Fucus serratus MALE, a genome-scale metabolic model of Fucus serratus: 4 reactions and 12 genes.

reaction | equation | compartment | EC | gene rule | PMID
Kynurenine 3-monooxygenase | L-kynurenine + dioxygen + NADPH + H+ => NADP+ + 3-hydroxy-L-kynurenine + H2O | cytosol | - | (F_serratus_M_contig995_21242_1) or (F_serratus_M_contig2452_7804_1 and F_serratus_M_contig4269_13097_1) or (F_serratus_M_contig139_2819_1) or (F_serratus_M_contig1527_3598_1) or (F_serratus_M_contig3252_10454_1 and F_serratus_M_contig5374_15484_1 and F_serratus_M_contig849_19886_1) or (F_serratus_M_contig1953_5712_1 and F_serratus_M_contig3635_11587_1) or (F_serratus_M_contig849_19885_1) or (F_serratus_M_contig849_19886_1) or (F_serratus_M_contig3252_10454_1 and F_serratus_M_contig5374_15484_1) | -
rxn02467 | 4-(2-aminophenyl)-2,4-dioxobutanoate => kynurenate + H2O + H+ | cytosol | - | - | -
rxn02780 | 4-(2-amino-3-hydroxyphenyl)-2,4-dioxobutanoate => xanthurenate + H2O | cytosol | - | - | -
D-tryptophan:oxygen 2,3-oxidoreductase (decyclizing) | L-tryptophan + dioxygen => N-Formyl-L-kynurenine | cytosol | - | F_serratus_M_contig793_19230_1 | -

Genes: F_serratus_M_contig995_21242_1, F_serratus_M_contig2452_7804_1, F_serratus_M_contig4269_13097_1, F_serratus_M_contig139_2819_1, F_serratus_M_contig1527_3598_1, F_serratus_M_contig3252_10454_1, F_serratus_M_contig5374_15484_1, F_serratus_M_contig849_19886_1, F_serratus_M_contig1953_5712_1, F_serratus_M_contig3635_11587_1, F_serratus_M_contig849_19885_1, F_serratus_M_contig793_19230_1

Subsystem: L-tryptophan degradation XI (mammalian, via kynurenine)